Organism: Ureibacillus manganicus DSM 26584. Proteins placed by automatic annotation (unreviewed entries).

Member: UDP-N-acetylglucosamine diphosphorylase (EC 2.7.7.23); glucosamine-1-phosphate N-acetyltransferase (EC 2.3.1.157). Genes: glmU (CD29_16695, A0A0A3HVU3)
  N-acetyl-alpha-D-glucosamine 1-phosphate + UTP + H(+) = UDP-N-acetyl-alpha-D-glucosamine + diphosphate [RHEA:13509]
  alpha-D-glucosamine 1-phosphate + acetyl-CoA = N-acetyl-alpha-D-glucosamine 1-phosphate + CoA + H(+) [RHEA:13725]

Pathway: LPS lipid A biosynthesis (bacterial outer membrane biogenesis) in Ureibacillus manganicus DSM 26584.
